MapMan bin: Nutrient uptake > metal homeostasis > iron > regulation
Species: Pisum sativum
Database: MapMan bin assignment (PLAZA 5.0)
Identifier: 25.4.2.1
Parent bin: Nutrient uptake > metal homeostasis > iron
Child terms with annotated genes: Nutrient uptake > metal homeostasis > iron > regulation > iron-binding sensor (HRZ/BRUTUS) (2); Nutrient uptake > metal homeostasis > iron > regulation > signal transduction factor (PRI1) (4); Nutrient uptake > metal homeostasis > iron > regulation > iron homeostasis regulator (POPEYE) (2); Nutrient uptake > metal homeostasis > iron > regulation > bHLH-Ib-class iron/copper homeostasis regulator (4); Nutrient uptake > metal homeostasis > iron > regulation > bHLH-IVa-class iron homeostasis regulator (17)

Nutrient uptake > metal homeostasis > iron > regulation > iron-binding sensor (HRZ/BRUTUS) (2):
Psat7g010880, Psat1g036240

Nutrient uptake > metal homeostasis > iron > regulation > signal transduction factor (PRI1) (4):
- Psat6g137520
- Psat5g266480
- Psat7g122200
- Psat5g249760

Nutrient uptake > metal homeostasis > iron > regulation > iron homeostasis regulator (POPEYE) (2):
Psat4g051040, Psat7g178360

Nutrient uptake > metal homeostasis > iron > regulation > bHLH-Ib-class iron/copper homeostasis regulator (4):
- Psat3g076480
- Psat3g076560
- Psat3g076680
- Psat6g049440

Nutrient uptake > metal homeostasis > iron > regulation > bHLH-IVa-class iron homeostasis regulator (17):
- Psat4g079680
- Psat0s843g0040
- Psat7g258400
- Psat4g079640
- Psat0s4073g0040
- Psat7g104240
- Psat4g079760
- Psat2g173000
- Psat1g212320
- Psat2g172960
- Psat0s843g0080
- Psat4g221920
- Psat3g104640
- Psat4g222040
- Psat4g079600
- Psat0s469g0040
- Psat4g079520
